Organism: Oryza sativa ssp. japonica
Source: MapMan bin assignment (PLAZA 5.0)

Genes assigned to this bin (2):
- LOC4347581 (probable hydroxyacylglutathione hydrolase 2, chloroplastic)
- LOC4332736 (hydroxyacylglutathione hydrolase cytoplasmic)

MapMan bin: Cellular respiration > glycolysis > methylglyoxal degradation > hydroxy-acyl-glutathione hydrolase (GLX2)
Identifier: 2.1.2.2
Parent bin: Cellular respiration > glycolysis > methylglyoxal degradation
